Pathway: Chlorocyclohexane and chlorobenzene degradation - Ralstonia pseudosolanacearum GMI1000
KEGG pathway rso00361
Organism: Ralstonia pseudosolanacearum GMI1000 (Prokaryotes > Bacteria > Betaproteobacteria > Ralstonia)
The steps and any description are KEGG's general ones. This genome's genes are matched to them by orthology.
Class: Metabolism > Xenobiotics biodegradation and metabolism

[Reactions]
  2,5-Dichloro-carboxymethylenebut-2-en-4-olide => 2,5-Dichloro-4-oxohex-2-enedioate. 2,5-Dichloro-carboxymethylenebut-2-en-4-olide + H2O <=> 2,5-Dichloro-4-oxohex-2-enedioate (R06835, EC 3.1.1.45). Catalysed by carboxymethylenebutenolidase: RSc2228, RSp1308, RSp1339.
  Chloroacetic acid => Glycolate. Chloroacetic acid + H2O <=> Glycolate + Hydrochloric acid (R05287, EC 3.8.1.2, 3.8.1.3). Catalysed by 2-haloacid dehalogenase: putative dehalogenase-like hydrolase (RSc1362); haloacetate dehalogenase: dehH (RSc0256).
  cis-2-Chloro-4-carboxymethylenebut-2-en-1,4-olide => 2-Chloromaleylacetate. cis-2-Chloro-4-carboxymethylenebut-2-en-1,4-olide + H2O <=> 2-Chloromaleylacetate (R05511, EC 3.1.1.45). Catalysed by carboxymethylenebutenolidase: RSc2228, RSp1308, RSp1339.
  trans-4-Carboxymethylenebut-2-en-4-olide => 2-Maleylacetate. trans-4-Carboxymethylenebut-2-en-4-olide + H2O <=> 2-Maleylacetate (R06838, EC 3.1.1.45). Catalysed by carboxymethylenebutenolidase: RSc2228, RSp1308, RSp1339.
  cis-4-Carboxymethylenebut-2-en-4-olide => 2-Maleylacetate. cis-4-Carboxymethylenebut-2-en-4-olide + H2O <=> 2-Maleylacetate (R03893, EC 3.1.1.45). Catalysed by carboxymethylenebutenolidase: RSc2228, RSp1308, RSp1339.
  Protoanemonin => cis-Acetylacrylate. Protoanemonin + H2O <=> cis-Acetylacrylate (R05510, EC 3.1.1.45). Catalysed by carboxymethylenebutenolidase: RSc2228, RSp1308, RSp1339.
  2,3,5-Trichlorodienelactone => 2,3,5-Trichloromaleylacetate. 2,3,5-Trichlorodienelactone + H2O <=> 2,3,5-Trichloromaleylacetate (R09136, EC 3.1.1.45). Catalysed by carboxymethylenebutenolidase: RSc2228, RSp1308, RSp1339.
